AGORA2 Proteus vulgaris ATCC 49132: Tyrosine metabolism
Organism: Proteus vulgaris ATCC 49132
3 reactions and 6 genes.
Reactions are grouped by the subsystem they have in other AGORA2 strains.

- NAD+ + Prephenate => 3-(4-hydroxyphenyl)pyruvate + CO2 + NADH in the cytoplasm. prephenate dehydrogenase (EC 1.3.1.12), encoded by Proteus_vulgaris_ATCC_49132__.RAST.CDS.14.
- 2-Oxoglutarate + L-tyrosine <=> 3-(4-hydroxyphenyl)pyruvate + L-glutamate in the cytoplasm. Tyrosine Transaminase (EC 2.6.1.1, 2.6.1.5, 2.6.1.57, 2.6.1.9), encoded by Proteus_vulgaris_ATCC_49132__.RAST.CDS.2660 or Proteus_vulgaris_ATCC_49132__.RAST.CDS.3160 or Proteus_vulgaris_ATCC_49132__.RAST.CDS.695 or Proteus_vulgaris_ATCC_49132__.RAST.CDS.1382 or (Proteus_vulgaris_ATCC_49132__.RAST.CDS.3228 and unknown gene).
- NADP+ + Prephenate => 3-(4-hydroxyphenyl)pyruvate + CO2 + NADPH in the cytoplasm. PrephenateNADP+ oxidoreductase(decarboxylating) (EC 1.3.1.13), encoded by Proteus_vulgaris_ATCC_49132__.RAST.CDS.14.